9-lipoxygenase and 9-allene oxide synthase pathway

Organism: Zea mays Ki3
Source: MaizeGDB_E2P2_Ki3 E2P2 pathway table (computationally predicted pathway/genome database)

Steps:
1. linoleate + dioxygen => (9S)-HPODE (EC 1.13.11.58; RXN-8495)
   enzyme: linoleate 9S-lipoxygenase, encoded by Zm00029ab055790, Zm00029ab055800, Zm00029ab069620, Zm00029ab104180, Zm00029ab138790, Zm00029ab150130, Zm00029ab150150, Zm00029ab224260, Zm00029ab461140, Zm00029ab461150
2. (9S)-HPODE => 9,10-EOD + H2O (EC 4.2.1.92; RXN-8499)
   enzyme: hydroperoxide dehydratase, encoded by Zm00029ab009730, Zm00029ab060380, Zm00029ab212480, Zm00029ab221390, Zm00029ab416450
3. 9,10-EOD + H2O => α-ketol (EC 3.3.2.-; RXN-8501; spontaneous)
4. α-linolenate + dioxygen => 9(S)-HPOTE (EC 1.13.11; RXN-8497)
   no enzyme is linked to this step in the database
5. 9(S)-HPOTE => 9,10-EOT + H2O (EC 4.2.1.92; RXN-8500)
   no enzyme is linked to this step in the database

Genes (15): Zm00029ab055790, Zm00029ab055800, Zm00029ab069620, Zm00029ab104180, Zm00029ab138790, Zm00029ab150130, Zm00029ab150150, Zm00029ab224260, Zm00029ab461140, Zm00029ab461150, Zm00029ab009730, Zm00029ab060380, Zm00029ab212480, Zm00029ab221390, Zm00029ab416450

Identifier: PWY-5407
Synonyms: 9-lipoxygenase and 9-allene oxide synthase pathway,9-LOX and 9-AOS pathway
Pathway class: Fatty Acid Derivative Biosynthesis
Expected taxonomic range: Viridiplantae
Expected taxonomic range: Viridiplantae
References: PMID 12221977, 11696374, 11085991, 16960383

Summary (from the reference record of this pathway):
Lipoxygenases (LOX) are ubiquitous enzymes in eukaryotes. Depending on the positional specificities, they are further classified as 9-LOX and 13-LOX, converting poly unsaturated fatty acids to 9-hydroperoxides and 13-hydroperoxides, respectively. In plants, most reported LOXs are 13-LOXs, which is important in the biosynthesis of plant hormone jasmonic acid. Interestingly, potato has strong 9-lipoxygenase (9-LOX) activity. The major metabolism products from the 9-LOX derived hydroperoxides 9-HPOD and 9-HPOT are divinyl ethers and epoxy alcohols via the activities of divinyl ether synthase (DES) and epoxy alcohol synthase (EAS), respectively. Divinyl ethers and epoxy alcohols are potato defense compounds. In addition to DES and EAS, a 9-allene oxide synthase (9-AOS) activity has been reported. To date, 9-AOS has only been detected in a few plants including tomato, barley and potato. The limited tissue distribution of 9-AOS suggested their specialized function in plant development control, rather than ubiquitous defensive roles as DES and EAS. It was shown that the alpha-ketol produced from 9-HPOT in Lemna paucicostata and Pharbitis nil functions as a component of a flower-inducing factor.
